# Polyketide sugar unit biosynthesis - Roseobacter algicola (ex Choi et al. 2025) (nom. illeg.)
KEGG pathway ralg00523
Organism: Roseobacter algicola (ex Choi et al. 2025) (nom. illeg.) (Prokaryotes > Bacteria > Alphaproteobacteria > Roseobacter)
Projected from a reference pathway through KEGG orthologs, so not all of it need apply to this organism.
Only part of this genome's gene assignments is listed here.
Class: Metabolism > Metabolism of terpenoids and polyketides

## Reactions
  dTDP-glucose => dTDP-4-oxo-6-deoxy-D-glucose. dTDP-glucose <=> dTDP-4-oxo-6-deoxy-D-glucose + H2O (R06513, EC 4.2.1.46). Catalysed by dTDP-glucose 4,6-dehydratase: rfbB (AB4K19_000130).
